A KEGG organism pathway
Organism: Bacillus weihaiensis (Prokaryotes > Bacteria > Bacilli > Bacillus)
Genes are placed on KEGG's reference pathway by orthology. The organism may not use every step.

[Reactions]
- D-Ornithine <=> 5-Amino-2-oxopentanoic acid. D-Ornithine + 2-Oxo acid <=> 5-Amino-2-oxopentanoic acid + D-Amino acid (R02459, EC 2.6.1.21). Catalysed by D-alanine transaminase: A9C19_08150.
- D-Arginine <=> 5-Guanidino-2-oxopentanoate. D-Arginine + 2-Oxo acid <=> 5-Guanidino-2-oxopentanoate + D-Amino acid (R02924, EC 2.6.1.21). Catalysed by D-alanine transaminase: A9C19_08150.
- L-Alanine <=> D-Alanine (R00401, EC 5.1.1.1). Catalysed by alanine racemase: A9C19_18660.
- D-Alanine <=> Pyruvate. D-Alanine + 2-Oxoglutarate <=> Pyruvate + D-Glutamate (R01148, EC 2.6.1.21). Catalysed by D-alanine transaminase: A9C19_08150.
- D-Alanine => D-Alanyl-D-alanine. ATP + 2 D-Alanine <=> ADP + Orthophosphate + D-Alanyl-D-alanine (R01150, EC 6.3.2.4). Catalysed by D-alanine-D-alanine ligase: A9C19_18720.
- D-Alanine <=> Pyruvate. D-Amino acid + Pyruvate <=> 2-Oxo acid + D-Alanine (R01344, EC 2.6.1.21). Catalysed by D-alanine transaminase: A9C19_08150.
- D-Glutamine => D-Glutamate. D-Glutamine + H2O <=> D-Glutamate + Ammonia (R01579, EC 3.5.1.2). Catalysed by glutaminase: A9C19_08965; phosphoribosylformylglycinamidine synthase subunit PurQ / glutaminase: A9C19_18110.
- D-Glutamate => UDP-N-acetylmuramoyl-L-alanyl-D-glutamate. ATP + UDP-N-acetylmuramoyl-L-alanine + D-Glutamate <=> ADP + Orthophosphate + UDP-N-acetylmuramoyl-L-alanyl-D-glutamate (R02783, EC 6.3.2.9). Catalysed by UDP-N-acetylmuramoylalanine--D-glutamate ligase: murD (A9C19_11630).
- L-Glutamate <=> D-Glutamate (R00260, EC 5.1.1.3). Catalysed by glutamate racemase: A9C19_05170.
- D-Phenylalanine <=> Phenylpyruvate. D-Phenylalanine + 2-Oxoglutarate <=> Phenylpyruvate + D-Glutamate (R01582, EC 2.6.1.21). Catalysed by D-alanine transaminase: A9C19_08150.
- LL-2,6-Diaminoheptanedioate <=> meso-2,6-Diaminoheptanedioate (R02735, EC 5.1.1.7). Catalysed by diaminopimelate epimerase: A9C19_03090.
- meso-2,6-Diaminoheptanedioate => L-Lysine. meso-2,6-Diaminoheptanedioate <=> L-Lysine + CO2 (R00451, EC 4.1.1.20). Catalysed by diaminopimelate decarboxylase: A9C19_07170.
- D-Lysine => 6-Amino-2-oxohexanoate. D-Lysine + 2-Oxo acid <=> 6-Amino-2-oxohexanoate + D-Amino acid (R02851, EC 2.6.1.21). Catalysed by D-alanine transaminase: A9C19_08150.

This pathway is D-Amino acid metabolism - Bacillus weihaiensis.
KEGG pathway bwh00470
Class: Metabolism > Metabolism of other amino acids
